# Selenocompound metabolism - Legionella adelaidensis
KEGG pathway ladl00450
Organism: Legionella adelaidensis (Prokaryotes > Bacteria > other Gammaproteobacteria > Legionella)
Genes are placed on KEGG's reference pathway by orthology. The organism may not use every step.
Class: Metabolism > Metabolism of other amino acids

## Reactions
* L-Selenocysteine => L-Alanine + Hydrogen selenide. L-Selenocysteine + Reduced acceptor <=> Hydrogen selenide + L-Alanine + Acceptor (R03599, EC 4.4.1.16). Catalysed by cysteine desulfurase / selenocysteine lyase: sufS (NCTC12735_00258).
* L-Selenocystathionine => Selenohomocysteine. L-Selenocystathionine + H2O <=> Selenohomocysteine + Ammonia + Pyruvate (R04941, EC 4.4.1.13). Catalysed by cysteine-S-conjugate beta-lyase: metC (NCTC12735_00709).
* L-Selenomethionine => Selenomethionyl-tRNA(Met). ATP + L-Selenomethionine + tRNA(Met) <=> AMP + Diphosphate + Selenomethionyl-tRNA(Met) (R04773, EC 6.1.1.10). Catalysed by methionyl-tRNA synthetase: metG (NCTC12735_00222).
* Selenite => Hydrogen selenide. Hydrogen selenide + 3 NADP+ + 3 H2O <=> Selenite + 3 NADPH + 5 H+ (R03596, EC 1.8.1.9). Catalysed by thioredoxin reductase (NADPH): trxB_1 (NCTC12735_00284), trxB_2 (NCTC12735_00886).
* Methylselenic acid => Methaneselenol. 2 NADPH + 2 H+ + Methylselenic acid <=> 2 NADP+ + 2 H2O + Methaneselenol (R09372, EC 1.8.1.9). Catalysed by thioredoxin reductase (NADPH): trxB_1, trxB_2.
